A KEGG organism pathway
Organism: Myotis daubentonii (Daubenton's bat) (Eukaryotes > Animals > Mammals > Chiroptera)
Derived from the reference map by orthology, which does not show that the pathway is active here.

[Interactions and regulation (reference wiring, genes placed by orthology)]
- TGFB1/TGFB2/TGFB3 activates TGFBR1/TGFBR2.
- TGFBR1/TGFBR2 activates SMAD3.
- ADP activates STK11.
- STK11 activates PRKAA2 group (PRKAA2, PRKAA1, PRKAB2, PRKAB1, PRKAG1, PRKAG3, PRKAG2) and FOXO1 group (FOXO1, FOXO3, FOXO4, FOXO6) by phosphorylation.
- PRKAA2 group activates FOXO1 group by phosphorylation.
- AMP activates STK11.
- SMAD4 activates SMAD3.
- MAPK8/MAPK10/MAPK9 activates FOXO1 group by phosphorylation.
- STK4 activates FOXO1 group by phosphorylation.
- NLK inhibits FOXO1 group by phosphorylation.
- IGF1 activates IGF1R.
- IGF1R activates IRS1/IRS2/IRS4.
- IRS1/IRS2/IRS4 activates PIK3CB group (PIK3CB, PIK3CA, PIK3CD, PIK3R3, PIK3R1, PIK3R2).
- PIK3CB group activates Phosphatidylinositol-3,4,5-trisphosphate.
- Phosphatidylinositol-3,4,5-trisphosphate activates PDPK1.
- PDPK1 activates CHUK/IKBKB, AKT2 group (AKT2, AKT3, AKT1, 132234607 [AKT]) and SGK1/SGK2/SGK3 by phosphorylation.
- SGK1/SGK2/SGK3 inhibits FOXO1 group by phosphorylation.
- AKT2 group activates CHUK/IKBKB by phosphorylation.
- AKT2 group inhibits FOXO1 group by phosphorylation.
- CHUK/IKBKB inhibits FOXO1 group by phosphorylation.
- CHUK/IKBKB inhibits PTEN.
- PTEN inhibits Phosphatidylinositol-3,4,5-trisphosphate by dephosphorylation.
- INS group (INS, 132241847 [INS], 132241978 [INS], 132241979 [INS], 132242351 [INS], 132242352 [INS]) activates INSR.
- INSR activates IRS1/IRS2/IRS4.
- SETD7 inhibits FOXO1 group by methylation.
- L-Glutamate activates GRM1.
- GRM1 binds HOMER2/HOMER1/HOMER3 and AGAP2.
- HOMER2/HOMER1/HOMER3 indirectly activates PIK3CB group.
- AGAP2 indirectly activates PIK3CB group.
- IL6 indirectly activates STAT3.
- STAT3 activates FOXO1 group.
- IL10 indirectly activates STAT3.
- CSNK1E activates FOXO1 group by phosphorylation.
- MAPK11 group (MAPK11, MAPK12, MAPK13, MAPK14) activates FOXO1 group by phosphorylation.
- CDK2 inhibits FOXO1 group by phosphorylation.
- PRMT1 activates FOXO1 group by methylation.
- USP7 inhibits FOXO1 group.
- FOXO1 group induces expression of CCNB1/CCNB2/CCNB3, CCND1/CCND2, CCNG2, CDKN2B, CDKN2D, CDKN1A, CDKN1B, RBL2, PLK1 group (PLK1, PLK2, PLK3, PLK4), GADD45G/GADD45A/GADD45B, FASLG, BCL2L11, TNFSF10, BCL6, BNIP3, ATG12, GABARAPL2 group (GABARAPL2, GABARAP, GABARAPL1, 132230634 [GABARAP]), CAT, SOD2, ATM, PCK1/PCK2, G6PC1/G6PC3/G6PC2, IL7R, KLF2, S1PR1/S1PR4, RAG1/RAG2, FBXO32/FBXO25 and DEPP1.
- EGF activates EGFR.
- EGFR activates GRB2.
- GRB2 activates SOS1/SOS2.
- SOS1/SOS2 activates HRAS/KRAS/NRAS.
- HRAS/KRAS/NRAS activates BRAF/RAF1/ARAF.
- BRAF/RAF1/ARAF activates MAP2K1/MAP2K2 by phosphorylation.
- MAP2K1/MAP2K2 activates MAPK1/MAPK3 by phosphorylation.
- MAPK1/MAPK3 inhibits FOXO1 group by phosphorylation.

[Genes]
- PIK3CB (132215517): phosphatidylinositol 4,5-bisphosphate 3-kinase catalytic subunit beta isoform isoform X1 [K00922; EC 2.7.1.153]
- PIK3CA (132230128): phosphatidylinositol 4,5-bisphosphate 3-kinase catalytic subunit alpha isoform isoform X1 [K00922; EC 2.7.1.153]
- PIK3CD (132231710): phosphatidylinositol 4,5-bisphosphate 3-kinase catalytic subunit delta isoform isoform X1 [K00922; EC 2.7.1.153]
- G6PC1 (132218687): glucose-6-phosphatase [K01084; EC 3.1.3.9]
- G6PC3 (132218719): glucose-6-phosphatase [K01084; EC 3.1.3.9]
- G6PC2 (132238566): glucose-6-phosphatase [K01084; EC 3.1.3.9]
- PTEN (132214965): phosphatidylinositol 3,4,5-trisphosphate 3-phosphatase and dual-specificity protein phosphatase PTEN isoform X1 [K01110; EC 3.1.3.16, 3.1.3.48, 3.1.3.67]
- PCK1 (132239208): phosphoenolpyruvate carboxykinase (GTP) [K01596; EC 4.1.1.32]
- PCK2 (132240813): phosphoenolpyruvate carboxykinase (GTP) [K01596; EC 4.1.1.32]
- CDK2 (132227734): cyclin-dependent kinase 2 [K02206; EC 2.7.11.22]
- PIK3R3 (132231240): phosphatidylinositol 3-kinase regulatory subunit gamma isoform X1 [K02649]
- PIK3R1 (132233575): phosphatidylinositol 3-kinase regulatory subunit alpha isoform X1 [K02649]
- PIK3R2 (132234815): phosphatidylinositol 3-kinase regulatory subunit beta [K02649]
- HRAS (132241831): GTPase HRas isoform X1 [K02833]
- SOS1 (132213451): son of sevenless homolog 1 isoform X1 [K03099]
- SOS2 (132234986): son of sevenless homolog 2 isoform X1 [K03099]
- CAT (132241272): catalase [K03781; EC 1.11.1.6]
- SKP2 (132233761): F-box and leucine-rich repeat protein 1 (S-phase kinase-associated protein 2) [K03875]
- S1PR1 (132221179): sphingosine 1-phosphate receptor 1 [K04288]
- S1PR4 (132235216): sphingosine 1-phosphate receptor 4 [K04293]
- EGF (132214841): pro-epidermal growth factor isoform X1 [K04357]
- EGFR (132211195): epidermal growth factor receptor isoform X1 [K04361; EC 2.7.10.1]
- GRB2 (132219091): growth factor receptor-bound protein 2 isoform X1 [K04364]
- BRAF (132242840): serine/threonine-protein kinase B-raf isoform X1 [K04365; EC 2.7.11.1]
- RAF1 (132215436): RAF proto-oncogene serine/threonine-protein kinase isoform X1 [K04366; EC 2.7.11.1]
- MAP2K1 (132235370): dual specificity mitogen-activated protein kinase kinase 1 [K04368; EC 2.7.12.2]
- MAP2K2 (132235183): dual specificity mitogen-activated protein kinase kinase 2 isoform X1 [K04369; EC 2.7.12.2]
- MAPK1 (132222289): mitogen-activated protein kinase 1 [K04371; EC 2.7.11.24]
- MAPK3 (132232782): mitogen-activated protein kinase 3 [K04371; EC 2.7.11.24]
- TGFBR2 (132215631): TGF-beta receptor type-2 isoform X1 [K04388; EC 2.7.11.30]
- FASLG (132220415): tumor necrosis factor ligand superfamily member 6 [K04389]
- GADD45G (132211797): growth arrest and DNA damage-inducible protein GADD45 gamma [K04402]
- GADD45A (132230960): growth arrest and DNA damage-inducible protein GADD45 alpha isoform X1 [K04402]
- GADD45B (132235230): growth arrest and DNA damage-inducible protein GADD45 beta [K04402]
- STK4 (132239912): serine/threonine-protein kinase 4 isoform X1 [K04411]
- MAPK8 (132214715): mitogen-activated protein kinase 8 isoform X1 [K04440; EC 2.7.11.24]
- MAPK10 (132216708): mitogen-activated protein kinase 10 isoform X1 [K04440; EC 2.7.11.24]
- MAPK9 (132234601): mitogen-activated protein kinase 9 isoform X1 [K04440; EC 2.7.11.24]
- MAPK11 (132226843): mitogen-activated protein kinase 11 isoform X1 [K04441; EC 2.7.11.24]
- MAPK12 (132226858): mitogen-activated protein kinase 12 isoform X1 [K04441; EC 2.7.11.24]
- MAPK13 (132237408): mitogen-activated protein kinase 13 [K04441; EC 2.7.11.24]
- MAPK14 (132237411): mitogen-activated protein kinase 14 isoform X1 [K04441; EC 2.7.11.24]
- AKT2 (132216889): RAC-beta serine/threonine-protein kinase [K04456; EC 2.7.11.1]
- AKT3 (132222407): RAC-gamma serine/threonine-protein kinase isoform X1 [K04456; EC 2.7.11.1]
- AKT1 (132228444): LOW QUALITY PROTEIN: RAC-alpha serine/threonine-protein kinase [K04456; EC 2.7.11.1]
- 132234607: RAC serine/threonine-protein kinase [K04456; EC 2.7.11.1]
- CHUK (132214229): inhibitor of nuclear factor kappa-B kinase subunit alpha isoform X1 [K04467; EC 2.7.11.10]
- NLK (132218324): serine/threonine-protein kinase NLK [K04468; EC 2.7.11.24]
- EP300 (132226911): histone acetyltransferase p300 isoform X1 [K04498; EC 2.3.1.48]
- CREBBP (132233019): CREB-binding protein isoform X1 [K04498; EC 2.3.1.48]
- SMAD4 (132240023): mothers against decapentaplegic homolog 4 [K04501]
- CCND1 (132241301): G1/S-specific cyclin-D1 isoform X1 [K04503]
- INS (132241616): insulin [K04526]
- 132241847: insulin [K04526]
- 132241978: insulin [K04526]
- 132241979: insulin [K04526]
- 132242351: insulin [K04526]
- 132242352: insulin [K04526]
- INSR (132234623): insulin receptor isoform X1 [K04527; EC 2.7.10.1]
- SOD2 (132236730): superoxide dismutase, Fe-Mn family [K04564; EC 1.15.1.1]
- GRM1 (132236965): metabotropic glutamate receptor 1 [K04603]
- TGFBR1 (132212192): TGF-beta receptor type-1 isoform X1 [K04674; EC 2.7.11.30]
- CDKN2B (132211857): cyclin-dependent kinase inhibitor 2B [K04685]
- STAT3 (132218651): signal transducer and activator of transcription 3 [K04692]
- TNFSF10 (132230112): tumor necrosis factor ligand superfamily member 10 [K04721]
- ATM (132240592): serine-protein kinase ATM isoform X1 [K04728; EC 2.7.11.1]
- IL7R (132233757): interleukin-7 receptor subunit alpha [K05072]
- IGF1R (132222850): insulin-like growth factor 1 receptor isoform X1 [K05087; EC 2.7.10.1]
- IL6 (132243029): interleukin-6 [K05405]
- IL10 (132220480): interleukin-10 [K05443]
- IGF1 (132227107): insulin-like growth factor I isoform X1 [K05459]
- CCNB1 (132233573): G2/mitotic-specific cyclin-B1 [K05868]
- PDPK1 (132232956): LOW QUALITY PROTEIN: 3-phosphoinositide-dependent protein kinase 1 [K06276; EC 2.7.11.1]
- CDKN2D (132235057): cyclin-dependent kinase inhibitor 2D [K06623]
- CDKN1B (132227307): cyclin-dependent kinase inhibitor 1B [K06624]
- CDKN1A (132237414): cyclin-dependent kinase inhibitor 1 [K06625]
- PLK1 (132232668): polo-like kinase 1 [K06631; EC 2.7.11.21]
- MDM2 (132227896): E3 ubiquitin-protein ligase Mdm2 [K06643; EC 2.3.2.27]
- IRS2 (132228536): insulin receptor substrate 2 [K07187]
- SLC2A4 (132218091): MFS transporter, SP family, solute carrier family 2 (facilitated glucose transporter), member 4 [K07191]
- PRKAA2 (132231023): 5'-AMP-activated protein kinase, catalytic alpha subunit [K07198; EC 2.7.11.31]
- PRKAA1 (132233733): 5'-AMP-activated protein kinase, catalytic alpha subunit [K07198; EC 2.7.11.31]
- PRKAB2 (132220925): 5'-AMP-activated protein kinase, regulatory beta subunit [K07199]
- PRKAB1 (132221941): 5'-AMP-activated protein kinase, regulatory beta subunit [K07199]
- PRKAG1 (132227537): 5'-AMP-activated protein kinase, regulatory gamma subunit [K07200]
- PRKAG3 (132238243): 5'-AMP-activated protein kinase, regulatory gamma subunit [K07200]
- PRKAG2 (132242601): 5'-AMP-activated protein kinase, regulatory gamma subunit [K07200]
- FOXO1 (132228314): forkhead box protein O1 [K07201]
- IKBKB (132228611): inhibitor of nuclear factor kappa-B kinase subunit beta isoform X1 [K07209; EC 2.7.11.10]
- STK11 (132235274): serine/threonine-protein kinase 11 [K07298; EC 2.7.11.1]
- KRAS (132227384): GTPase KRas isoform X1 [K07827]
- NRAS (132221210): GTPase NRas [K07828]
- ATG12 (132233336): ubiquitin-like protein ATG12 isoform X1 [K08336]
- GABARAPL2 (132217324): GABA(A) receptor-associated protein [K08341]
- GABARAP (132218102): GABA(A) receptor-associated protein [K08341]
- GABARAPL1 (132227275): GABA(A) receptor-associated protein [K08341]
- 132230634: GABA(A) receptor-associated protein [K08341]
- ARAF (132224643): serine/threonine-protein kinase A-Raf isoform X1 [K08845; EC 2.7.11.1]
- PLK2 (132233816): polo-like kinase 2 [K08861; EC 2.7.11.21]
- PLK3 (132231206): polo-like kinase 3 [K08862; EC 2.7.11.21]
- PLK4 (132235544): polo-like kinase 4 [K08863; EC 2.7.11.21]
- CSNK1E (132226969): casein kinase 1, epsilon [K08960; EC 2.7.11.1]
- FOXG1 (132241256): forkhead box protein G [K09385]
- FOXO3 (132237018): forkhead box protein O3 [K09408]
- CCNG2 (132217488): cyclin G2 [K10146]
- CCND2 (132228041): G1/S-specific cyclin-D2 [K10151]
- FBXO32 (132219971): F-box protein 25/32 [K10305]
- FBXO25 (132228777): F-box protein 25/32 [K10305]
- RAG1 (132242324): V(D)J recombination-activating protein 1 [K10628; EC 2.3.2.27]
- RAG2 (132242323): recombination-activating protein 2 [K10988]
- SIRT1 (132214918): NAD-dependent protein deacetylase sirtuin 1 [K11411; EC 2.3.1.286]
- SETD7 (132235525): [histone H3]-lysine4 N-methyltransferase [K11431; EC 2.1.1.364]
- PRMT1 (132216209): type I protein arginine methyltransferase [K11434; EC 2.1.1.319]
- USP7 (132233065): ubiquitin carboxyl-terminal hydrolase 7 [K11838; EC 3.4.19.12]
- FOXO4 (132224989): forkhead box protein O4 [K12358]
- SGK1 (132236906): serum/glucocorticoid-regulated kinase 1 [K13302; EC 2.7.11.1]
- SGK2 (132239938): serum/glucocorticoid-regulated kinase 2 [K13303; EC 2.7.11.1]
- SGK3 (132220052): serum/glucocorticoid-regulated kinase 3 [K13304; EC 2.7.11.1]
- TGFB1 (132216839): transforming growth factor beta-1 proprotein [K13375]
- TGFB2 (132222581): transforming growth factor beta-2 proprotein isoform X1 [K13376]
- TGFB3 (132231120): transforming growth factor beta-3 proprotein [K13377]
- HOMER2 (132222803): homer [K15010]
- HOMER1 (132233485): homer [K15010]
- HOMER3 (132234784): homer [K15010]
- BNIP3 (132214433): BCL2/adenovirus E1B 19 kDa protein-interacting protein 3 [K15464]
- BCL6 (132230224): B-cell lymphoma 6 protein [K15618]
- IRS1 (132238297): insulin receptor substrate 1 [K16172]
- RBL2 (132217583): retinoblastoma-like protein 2 [K16332]
- BCL2L11 (132213093): Bcl-2-like protein 11 [K16341]
- IRS4 (132224716): insulin receptor substrate 4 [K17446]
- KLF2 (132234875): krueppel-like factor 2 [K17845]
- FOXO6 (132231146): forkhead box protein O6 [K17847]
- AGAP2 (132227824): Arf-GAP with GTPase, ANK repeat and PH domain-containing protein 2 [K17848]
- CCNB2 (132236490): G2/mitotic-specific cyclin-B2 [K21770]
- CCNB3 (132223973): G2/mitotic-specific cyclin-B3 [K21771]
- SMAD3 (132235306): mothers against decapentaplegic homolog 3 isoform X1 [K23605]
- DEPP1 (132214743): protein DEPP1 [K27679]

The pathway described above: FoxO signaling pathway - Myotis daubentonii (Daubenton's bat)
KEGG pathway mdt04068
Class: Environmental Information Processing > Signal transduction
